# Protein homeostasis > ubiquitin-proteasome system > 26S proteasome > 19S regulatory particle > non-ATPase components > regulatory component RPN1

Organism: Magnolia biondii
Source: MapMan bin assignment (PLAZA 5.0)

Genes assigned to this bin (1):
- MBI04_g03345_MAGBIO

Identifier: 19.2.5.2.2.1
Parent bin: Protein homeostasis > ubiquitin-proteasome system > 26S proteasome > 19S regulatory particle > non-ATPase components
